Protein homeostasis > ubiquitin-proteasome system > ubiquitin-fold protein conjugation > Cullin-based ubiquitylation complexes > CUL4-DDB1 E3 ubiquitin ligase complexes > substrate adaptor activities > substrate adaptor (OZS3)
Brassica oleracea, MapMan bin assignment (PLAZA 5.0)

Identifier: 19.2.2.8.3.4.1
Parent bin: Protein homeostasis > ubiquitin-proteasome system > ubiquitin-fold protein conjugation > Cullin-based ubiquitylation complexes > CUL4-DDB1 E3 ubiquitin ligase complexes > substrate adaptor activities

Genes assigned to this bin (2):
- BolC9t54425H
- BolC7t40519H
